Methylglyoxal degradation in Pyruvatibacter mobilis

Class: Secondary metabolite metabolism. Proteins placed by automatic annotation (unreviewed entries).

Sub-pathway: (R)-lactate from methylglyoxal
Step 2 of 2: hydroxyacylglutathione hydrolase (EC 3.1.2.6). Genes: gloB (GTQ45_01635, A0A845Q8P5)
  an S-(2-hydroxyacyl)glutathione + H2O = a 2-hydroxy carboxylate + glutathione + H(+) [RHEA:21864]
